D-glycero-D-manno-heptose 7-phosphate biosynthesis in Pseudomonas taiwanensis

Class: Carbohydrate biosynthesis. Proteins placed by automatic annotation (unreviewed entries).

Sub-pathway: D-glycero-alpha-D-manno-heptose 7-phosphate and D-glycero-beta-D-manno-heptose 7-phosphate from sedoheptulose 7-phosphate
Step 1 of 1: D-sedoheptulose-7-phosphate isomerase (EC 5.3.1.28). Genes: gmhA (ICN73_11125, A0A7L9GLS4)
  2 D-sedoheptulose 7-phosphate = D-glycero-alpha-D-manno-heptose 7-phosphate + D-glycero-beta-D-manno-heptose 7-phosphate [RHEA:27489]
